# Protein homeostasis > proteolysis > serine-type peptidase activities > S8-class protease (subtilisin) families > protease (SBT1)

Organism: Digitaria exilis
Source: MapMan bin assignment (PLAZA 5.0)

Genes assigned to this bin (14):
Dexi1B01G0028050, Dexi2A01G0018750, Dexi2B01G0017550, Dexi3B01G0023480, Dexi5A01G0033570, Dexi5A01G0033580, Dexi6B01G0013500, Dexi9A01G0007740, Dexi9A01G0024580, Dexi9B01G0007400, Dexi9B01G0011810, Dexi9B01G0023590, DexiUA01G0006350, DexiUA01G0006360

Identifier: 19.4.2.1.1
Parent bin: Protein homeostasis > proteolysis > serine-type peptidase activities > S8-class protease (subtilisin) families
